L-histidine biosynthesis in Terriglobus roseus

Class: Amino-acid biosynthesis. Proteins placed by automatic annotation (unreviewed entries).

Sub-pathway: L-histidine from 5-phospho-alpha-D-ribose 1-diphosphate
Step 1 of 9: ATP phosphoribosyltransferase (EC 2.4.2.17). Genes: hisG (SAMN05444167_0083, A0A1G7ESV7)
  1-(5-phospho-beta-D-ribosyl)-ATP + diphosphate = 5-phospho-alpha-D-ribose 1-diphosphate + ATP [RHEA:18473]
Step 3 of 9: phosphoribosyl-AMP cyclohydrolase (EC 3.5.4.19); phosphoribosyl-ATP diphosphatase (EC 3.6.1.31). Genes: SAMN05444167_0084 (A0A1G7ESU1)
  1-(5-phospho-beta-D-ribosyl)-5'-AMP + H2O = 1-(5-phospho-beta-D-ribosyl)-5-[(5-phospho-beta-D-ribosylamino)methylideneamino]imidazole-4-carboxamide [RHEA:20049]
  1-(5-phospho-beta-D-ribosyl)-ATP + H2O = 1-(5-phospho-beta-D-ribosyl)-5'-AMP + diphosphate + H(+) [RHEA:22828]
Step 5 of 9: imidazole glycerol-phosphate synthase (EC 4.3.2.10). Genes: hisF (SAMN05444167_0076, A0A1G7ES24)
  5-[(5-phospho-1-deoxy-D-ribulos-1-ylimino)methylamino]-1-(5-phospho-beta-D-ribosyl)imidazole-4-carboxamide + L-glutamine = D-erythro-1-(imidazol-4-yl)glycerol 3-phosphate + 5-amino-1-(5-phospho-beta-D-ribosyl)imidazole-4-carboxamide + L-glutamate + H(+) [RHEA:24793]
Step 5 of 9: imidazole glycerol-phosphate synthase (EC 4.3.2.10); glutaminase (EC 3.5.1.2). Genes: hisH (SAMN05444167_0078, A0A1G7ESX5)
  5-[(5-phospho-1-deoxy-D-ribulos-1-ylimino)methylamino]-1-(5-phospho-beta-D-ribosyl)imidazole-4-carboxamide + L-glutamine = D-erythro-1-(imidazol-4-yl)glycerol 3-phosphate + 5-amino-1-(5-phospho-beta-D-ribosyl)imidazole-4-carboxamide + L-glutamate + H(+) [RHEA:24793]
  L-glutamine + H2O = L-glutamate + NH4(+) [RHEA:15889]
Step 6 of 9: imidazoleglycerol-phosphate dehydratase (EC 4.2.1.19). Genes: hisB (SAMN05444167_0080, A0A1G7ESF8)
  D-erythro-1-(imidazol-4-yl)glycerol 3-phosphate = 3-(imidazol-4-yl)-2-oxopropyl phosphate + H2O [RHEA:11040]
Step 7 of 9: histidinol-phosphate transaminase (EC 2.6.1.9). Genes: hisC (SAMN05444167_0081, A0A1G7ESJ1)
  L-histidinol phosphate + 2-oxoglutarate = 3-(imidazol-4-yl)-2-oxopropyl phosphate + L-glutamate [RHEA:23744]
Step 9 of 9: histidinol dehydrogenase (EC 1.1.1.23). Genes: hisD (SAMN05444167_0082, A0A1G7ESQ7)
  L-histidinol + 2 NAD(+) + H2O = L-histidine + 2 NADH + 3 H(+) [RHEA:20641]
